Tessaracoccus defluvii JCM 17540
================================

Carbohydrate-active enzymes of this genome, by CAZy family (locus or protein name [GenBank protein]).
Taxonomy ID: 1285901
Lineage: cellular organisms; Bacteria; Bacillati; Actinomycetota; Actinomycetes; Propionibacteriales; Propionibacteriaceae; Tessaracoccus
Glycoside Hydrolases (GH) in 93 proteins; GlycosylTransferases (GT) in 30 proteins; Polysaccharide Lyases (PL) in 1 proteins; Carbohydrate Esterases (CE) in 7 proteins; Carbohydrate-Binding Modules (CBM) in 10 proteins

GH1 (3): H9L22_09490 [QNP54578.1]; H9L22_10340 [QNP54705.1]; H9L22_08380 [QNP57245.1]
GH2 (5): H9L22_16845 [QNP55773.1]; H9L22_16315 [QNP57662.1]; H9L22_16535 [QNP55727.1]; H9L22_02670 [QNP57447.1]; H9L22_09510 [QNP54581.1]
GH3 (12): H9L22_14770 (fragment) [QNP55446.1]; H9L22_14895 [QNP55468.1]; H9L22_10335 [QNP54704.1]; H9L22_01980 [QNP56273.1]; H9L22_00175 (fragment) [QNP56002.1]; H9L22_18165 [QNP55971.1]; H9L22_12570 [QNP55091.1]; H9L22_00305 [QNP56023.1]; H9L22_00255 [QNP56015.1]; H9L22_14725 [QNP55439.1]; H9L22_15560 (fragment) [QNP57646.1]; H9L22_00045 [QNP55979.1]
GH4 (2): H9L22_08815 [QNP57311.1]; H9L22_13980 [QNP55321.1]
GH5 (2): H9L22_00530 [QNP56058.1]; H9L22_09625 [QNP54598.1]
GH10 (1): H9L22_14730 [QNP55440.1]
GH13 (5): H9L22_00985 [QNP56132.1]; H9L22_03445 [QNP56496.1]; H9L22_00710 [QNP56090.1]; H9L22_12935 [QNP55150.1]; H9L22_01870 [QNP56256.1]
GH13+CBM48+GH13 (1): H9L22_17425 (PulA) [QNP55861.1]
GH15 (1): H9L22_00420 [QNP56038.1]
GH20 (4): H9L22_04870 [QNP56714.1]; H9L22_01145 [QNP56150.1]; H9L22_15475 (fragment) [QNP55559.1]; H9L22_13945 [QNP55314.1]
GH27 (1): H9L22_06645 [QNP56992.1]
GH29 (5): H9L22_03075 [QNP56440.1]; H9L22_01105 (fragment) [QNP56147.1]; H9L22_09555 [QNP54584.1]; H9L22_01165 [QNP56154.1]; H9L22_01100 (fragment) [QNP56146.1]
GH31 (3): H9L22_00070 (YicI) [QNP55983.1]; H9L22_14020 (YicI) [QNP55327.1]; H9L22_15950 [QNP57654.1]
GH32 (1): H9L22_11405 [QNP54896.1]
GH35 (3): H9L22_11845 [QNP54968.1]; H9L22_15020 [QNP55485.1]; H9L22_04825 [QNP56709.1]
GH38 (2): H9L22_12680 [QNP55108.1]; H9L22_13975 [QNP55320.1]
GH42 (2): H9L22_11510 [QNP54912.1]; H9L22_00065 [QNP55982.1]
GH43 (5): H9L22_16620 [QNP55743.1]; H9L22_15400 (fragment) [QNP57642.1]; H9L22_03605 [QNP56521.1]; H9L22_11340 [QNP54884.1]; H9L22_12000 (fragment) [QNP54995.1]
GH43+CBM91 (2): H9L22_00310 [QNP56024.1]; H9L22_10330 [QNP54703.1]
GH43+CBMnc (1): H9L22_16635 [QNP55746.1]
GH51 (4): H9L22_00505 [QNP56054.1]; H9L22_02900 [QNP56412.1]; H9L22_00535 [QNP56059.1]; H9L22_00275 [QNP56019.1]
GH65 (2): H9L22_05405 [QNP56798.1]; H9L22_07965 [QNP57533.1]
GH77 (1): H9L22_08480 (MalQ) [QNP57259.1]
GH78 (4): H9L22_07950 (fragment) [QNP57186.1]; H9L22_16630 [QNP55745.1]; H9L22_11240 [QNP54873.1]; H9L22_16035 [QNP55647.1]
GH92 (1): H9L22_06385 [QNP56952.1]
GH93 (1): H9L22_00525 [QNP56057.1]
GH94 (1): H9L22_02015 [QNP56278.1]
GH95 (2): H9L22_00270 (fragment) [QNP56018.1]; H9L22_09495 [QNP54579.1]
GH110 (1): H9L22_01130 [QNP56149.1]
GH112 (1): H9L22_15760 (GnpA) [QNP55602.1]
GH115 (1): H9L22_14870 [QNP55464.1]
GH123 (1): H9L22_08730 [QNP57297.1]
GH125 (1): H9L22_13940 [QNP55313.1]
GH127 (4): H9L22_16055 (fragment) [QNP55650.1]; H9L22_16060 (fragment) [QNP55651.1]; H9L22_15945 (fragment) [QNP55635.1]; H9L22_06650 [QNP56993.1]
GH148 (1): H9L22_14700 (fragment) [QNP55435.1]
GH151 (1): H9L22_08055 [QNP57201.1]
GH172 (1): H9L22_14135 [QNP55343.1]
GH184 (1): H9L22_09335 [QNP57400.1]
GHnc (1): H9L22_07925 [QNP57182.1]
GT2 (4): H9L22_08585 [QNP57546.1]; H9L22_00680 [QNP56085.1]; H9L22_08555 [QNP57270.1]; H9L22_09655 [QNP54604.1]
GT4 (15): H9L22_05680 [QNP56839.1]; H9L22_12820 (fragment) [QNP55130.1]; H9L22_09160 [QNP57371.1]; H9L22_12740 [QNP55118.1]; H9L22_12370 (fragment) [QNP55061.1]; H9L22_12310 [QNP55051.1]; H9L22_12360 (fragment) [QNP55059.1]; H9L22_16430 (fragment) [QNP55710.1]; H9L22_15370 [QNP55541.1]; H9L22_12830 (fragment) [QNP55132.1]; H9L22_09270 (GlgA) [QNP57387.1]; H9L22_16425 (fragment) [QNP57700.1]; H9L22_12850 [QNP55135.1]; H9L22_05890 [QNP56874.1]; H9L22_12365 [QNP55060.1]
GT4+CEnc (1): H9L22_16815 [QNP55769.1]
GT20 (1): H9L22_06400 [QNP56955.1]
GT26 (1): H9L22_00650 [QNP56079.1]
GT28 (1): H9L22_06800 (MurG) [QNP57018.1]
GT35 (1): H9L22_12075 [QNP55008.1]
GT51 (1): H9L22_17650 [QNP57686.1]
GT87 (1): H9L22_13360 [QNP55221.1]
GT119 (2): H9L22_06805 (FtsW) [QNP57019.1]; H9L22_16585 [QNP55736.1]
GTnc (2): H9L22_12825 [QNP55131.1]; H9L22_12815 [QNP55129.1]
PL11+CBM5+CBM5 (1): H9L22_16695 (fragment) [QNP57668.1]
CE4 (1): H9L22_11615 [QNP54927.1]
CE7 (1): H9L22_16885 [QNP55781.1]
CE9 (1): H9L22_11305 (NagA) [QNP54879.1]
CE12 (1): H9L22_16720 [QNP55754.1]
CE14 (2): H9L22_16175 (MshB) [QNP57659.1]; H9L22_09930 (McA) [QNP54642.1]
CBM48+GH13 (2): H9L22_04700 (GlgB) [QNP56691.1]; H9L22_12505 [QNP55081.1]
CBM50 (1): H9L22_14305 [QNP55368.1]
CBM50+CBM50 (2): H9L22_15810 [QNP55612.1]; H9L22_17435 [QNP55863.1]